Organism: Setaria viridis
Source: MapMan bin assignment (PLAZA 5.0)

Genes assigned to this bin (133):
LOC140222741 LOC117860936 LOC117848783 LOC117843552 LOC117866380 LOC117857634 LOC117864199 Sevir.2G021000 LOC117857776 LOC117841620 Sevir.3G134700 LOC117833493 LOC117835837 LOC117862902 LOC117838847 LOC117841014 Sevir.9G017500 LOC117841929 LOC117865235 LOC117861447 LOC117846177 LOC117845239 LOC117860124 LOC117854747 LOC140222369
Sevir.7G000300 LOC117862871 LOC117863094 LOC117855175 Sevir.9G395000 Sevir.8G026200 LOC117842779 LOC117844555 LOC117846820 LOC117861164 LOC117863314 LOC117841452 LOC117842207 LOC117845602 LOC117860420 LOC117851678 Sevir.3G107200 LOC117858047 LOC117834190 LOC117840625 LOC117853184 Sevir.9G293400 Sevir.7G325200 Sevir.2G356900 Sevir.1G187100
LOC117863081 LOC117855318 LOC117856449 LOC117864295 LOC117850143 LOC117854928 Sevir.2G026200 Sevir.5G272000 Sevir.1G127300 LOC117848967 LOC117845152 LOC117852197 LOC117861645 LOC117853266 LOC117847261 LOC117845154 LOC117864168 LOC117836548 LOC140221083 LOC117834219 LOC117854084 LOC117842325 Sevir.7G325800 LOC117855075 Sevir.9G264300
LOC117856153 LOC117834527 LOC117857146 LOC117833187 LOC117851650 LOC117859708 LOC117864026 LOC117860738 LOC117858605 Sevir.1G126800 LOC117862001 LOC117863142 LOC117866619 Sevir.9G017900 LOC117852528 LOC117842829 LOC117855215 LOC117860116 Sevir.9G039900 LOC117843657 LOC117850710 LOC117847369 LOC117833628 LOC117839000 LOC117836311
LOC117857504 Sevir.5G017100 LOC117839892 Sevir.2G357300 LOC117857365 LOC117857922 Sevir.1G127500 Sevir.9G349900 LOC117859843 LOC117858227 LOC117849729 LOC117850978 LOC140222351 Sevir.1G130900 LOC117851311 Sevir.9G025200 LOC117854720 LOC117849534 LOC117845489 LOC117862730 LOC117845630 LOC117837430 Sevir.9G028700 LOC117836806 LOC117837506
Sevir.2G238600 LOC117863237 LOC117864334 LOC117836318 LOC117838750 LOC117848502 LOC117853226 LOC117845062

MapMan bin: RNA biosynthesis > transcriptional regulation > transcription factor (NAC)
Identifier: 15.5.17
Parent bin: RNA biosynthesis > transcriptional regulation
